RNA processing > RNA surveillance > mRNA deadenylation-dependent decay > mRNA helicase (DHH1/DDX6)
Hordeum vulgare, MapMan bin assignment (PLAZA 5.0)

Identifier: 16.4.2.6
Parent bin: RNA processing > RNA surveillance > mRNA deadenylation-dependent decay

Genes assigned to this bin (3):
- Horvu_MOREX_1H01G289100
- Horvu_MOREX_2H01G558300
- Horvu_MOREX_6H01G359100
